Pyridoxal 5'-phosphate salvage in Mucilaginibacter oryzae

Class: Cofactor metabolism. Proteins placed by automatic annotation (unreviewed entries).

Sub-pathway: pyridoxal 5'-phosphate from pyridoxine 5'-phosphate
Step 1 of 1: pyridoxal 5'-phosphate synthase (EC 1.4.3.5). Genes: pdxH (LX99_03232, A0A316H8E9)
  pyridoxine 5'-phosphate + O2 = pyridoxal 5'-phosphate + H2O2 [RHEA:15149]
  pyridoxamine 5'-phosphate + O2 + H2O = pyridoxal 5'-phosphate + H2O2 + NH4(+) [RHEA:15817]
